KDO(2)-lipid A biosynthesis in Limimaricola cinnabarinus LL-001

Class: Glycolipid biosynthesis. Proteins placed by automatic annotation (unreviewed entries).

Other members. Genes: acpP (MBELCI_1736, U3ADD0)
